Thiamine diphosphate biosynthesis in Photobacterium halotolerans

Class: Cofactor biosynthesis. Proteins placed by automatic annotation (unreviewed entries).

Sub-pathway: thiamine phosphate from 4-amino-2-methyl-5-diphosphomethylpyrimidine and 4-methyl-5-(2-phosphoethyl)-thiazole
Step 1 of 1: thiamine phosphate synthase (EC 2.5.1.3). Genes: KY46_16960 (A0A0F5VAW5)
  4-methyl-5-(2-phosphooxyethyl)-thiazole + 4-amino-2-methyl-5-(diphosphooxymethyl)pyrimidine + H(+) = thiamine phosphate + diphosphate [RHEA:22328]
  2-[(2R,5Z)-2-carboxy-4-methylthiazol-5(2H)-ylidene]ethyl phosphate + 4-amino-2-methyl-5-(diphosphooxymethyl)pyrimidine + 2 H(+) = thiamine phosphate + CO2 + diphosphate [RHEA:47844]
  2-(2-carboxy-4-methylthiazol-5-yl)ethyl phosphate + 4-amino-2-methyl-5-(diphosphooxymethyl)pyrimidine + 2 H(+) = thiamine phosphate + CO2 + diphosphate [RHEA:47848]

Sub-pathway: thiamine diphosphate from thiamine phosphate
Step 1 of 1: thiamine-phosphate kinase (EC 2.7.4.16). Genes: thiL (KY46_01410, A0A0F5VI42)
  thiamine phosphate + ATP = thiamine diphosphate + ADP [RHEA:15913]

Not placed at a step:
Member: tRNA uracil 4-sulfurtransferase (EC 2.8.1.4). Genes: thiI (KY46_15295, A0A0F5VA47)
  [ThiI sulfur-carrier protein]-S-sulfanyl-L-cysteine + a uridine in tRNA + 2 reduced [2Fe-2S]-[ferredoxin] + ATP + H(+) = [ThiI sulfur-carrier protein]-L-cysteine + a 4-thiouridine in tRNA + 2 oxidized [2Fe-2S]-[ferredoxin] + AMP + diphosphate [RHEA:24176]
  [ThiS sulfur-carrier protein]-C-terminal Gly-Gly-AMP + S-sulfanyl-L-cysteinyl-[cysteine desulfurase] + AH2 = [ThiS sulfur-carrier protein]-C-terminal-Gly-aminoethanethioate + L-cysteinyl-[cysteine desulfurase] + A + AMP + 2 H(+) [RHEA:43340]
Member: phosphomethylpyrimidine synthase (EC 4.1.99.17). Genes: thiC (KY46_16955, A0A0F5V932)
  5-amino-1-(5-phospho-beta-D-ribosyl)imidazole + S-adenosyl-L-methionine = 4-amino-2-methyl-5-(phosphooxymethyl)pyrimidine + CO + 5'-deoxyadenosine + formate + L-methionine + 3 H(+) [RHEA:24840]
Member: thiazole synthase (EC 2.8.1.10). Genes: thiG (KY46_16975, A0A0F5V992)
  [ThiS sulfur-carrier protein]-C-terminal-Gly-aminoethanethioate + 2-iminoacetate + 1-deoxy-D-xylulose 5-phosphate = [ThiS sulfur-carrier protein]-C-terminal Gly-Gly + 2-[(2R,5Z)-2-carboxy-4-methylthiazol-5(2H)-ylidene]ethyl phosphate + 2 H2O + H(+) [RHEA:26297]
Member: aminopyrimidine aminohydrolase (EC 3.5.99.2). Genes: KY46_13635 (A0A0F5VD31)
  4-amino-5-aminomethyl-2-methylpyrimidine + H2O = 4-amino-5-hydroxymethyl-2-methylpyrimidine + NH4(+) [RHEA:31799]
  thiamine + H2O = 5-(2-hydroxyethyl)-4-methylthiazole + 4-amino-5-hydroxymethyl-2-methylpyrimidine + H(+) [RHEA:17509]
Other members. Genes: KY46_13655 (A0A0F5VC73)
